Organism: Caldimicrobium thiodismutans TF1, genome GCF_001548275.1 (Thermodesulfobacteriota); 12 of 27 orthologous groups of one pathway present.

- GspD, Type II/type III secretion systems/type IV pilus secretin GspD/PulD/PilQ/YscC/InvG/EscC/HrcC,GspD/ SctC family (COG1450): THC_RS08600 (WP_082706409.1, 509 aa)
- GspE, Type II secretion system/type IV pilus assembly ATPase GspE/PulE/PilB (COG2804): THC_RS00265 (WP_068511646.1, 670 aa), THC_RS08590 (WP_068516189.1, 545 aa)
- GspF, Type II secretion system/type IV pilus membrane platform protein GspF/PulF/PilC (COG1459): THC_RS08250 (WP_068515997.1, 401 aa), THC_RS08585 (WP_068516187.1, 401 aa)
- GspL, Type II secretion system/type IV pilus alignment protein GspL/PulL/PilM (COG4972): THC_RS02185 (WP_068512724.1, 348 aa)
- GspO, Type II secretion system/type IV prepilin peptidase GspO/PulO/PilD (COG1989): THC_RS01300 (WP_068512218.1, 264 aa)
- GspO, Type II secretion system/type IV prepilin peptidase GspO/PulO/PilD (COG2165): THC_RS08630 (WP_068516213.1, 591 aa)
- ComE, Type II secretion system/DNA uptake membrane channel ComE/HofQ (COG4796): THC_RS02165 (WP_167344311.1, 579 aa)
- PilO, Type II secretion system/type IV pilus alignment protein PilO (COG3167): THC_RS02175 (WP_068512720.1, 201 aa)
- PilF, Type IV pilus assembly pilotin PilF, contains TPR repeats (COG3063): THC_RS03730 (WP_068513543.1, 429 aa), THC_RS03835 (WP_068513594.1, 258 aa)
- PilT, Type IV pilus retraction ATPase PilT/PilU (COG2805): THC_RS04200 (WP_068513779.1, 387 aa), THC_RS04205 (WP_068513782.1, 363 aa)
- PilV, Type IV pilus minor pilin/pseudopilin PilV (COG4967): THC_RS08645 (WP_068516221.1, 193 aa)
- PilY1, Type IV pilus tip-associated adhesin PilY1 (COG3419): THC_RS08635 (WP_068516216.1, 1616 aa)
Not found in this genome: EpsS (COG6003), FimT (COG4970), GspC (COG3031), GspM (COG3166), GspN (COG6001), GspS (COG6002), PulJ (COG4795), FimV (COG3170), PilA (COG4969), PilE (COG4968), PilJ (COG6004), PilW (COG4966), PilX (COG4726), PilX2 (COG6006), PilY2 (COG6005)

Pathway or system: Type II secretion/Type IV pili.
